1-deoxy-D-xylulose 5-phosphate biosynthesis in Deinococcus maricopensis DSM 21211

Class: Metabolic intermediate biosynthesis. Proteins placed by automatic annotation (unreviewed entries).

Sub-pathway: 1-deoxy-D-xylulose 5-phosphate from D-glyceraldehyde 3-phosphate and pyruvate
Step 1 of 1: 1-deoxy-D-xylulose-5-phosphate synthase (EC 2.2.1.7). Genes: dxs (Deima_2205, E8U9V6)
  D-glyceraldehyde 3-phosphate + pyruvate + H(+) = 1-deoxy-D-xylulose 5-phosphate + CO2 [RHEA:12605]
